L-arginine biosynthesis II (acetyl cycle)

Organism: Trifolium pratense
Source: RedcloverCyc enzyme list, placed on PMN pathways by enzyme name (computationally predicted pathway/genome database)

Identifier: ARGSYNBSUB-PWY
Pathway class: L-arginine Biosynthesis
Linked pathways: L-glutamate -> L-glutamate Biosynthesis
Evidence in the reference record: computational

Summary (from the reference record of this pathway):
In bacteria, fungi and plants, arginine is synthesized from ornithine. Ornithine can be formed either from the liner pathway (arginine biosynthesis I (via L-ornithine)), or from the cyclic pathway (depicted here). In the linear pathway, acetylornithine deacetylase (NAOD) is required for releasing ornithine from acetylornithine. NAOD activity has not been reported in plants. In the cyclic pathway, acetylornithine:N-acetylglutamate actyltransferase is required for releasing ornithine from acetylornithine. Arabidopsis homologs have been identified for catalyzing each of the steps in arginine biosynthesis. Yet, none has been demonstrated with enzyme activity experimentally.

Steps:
1. acetyl-CoA + L-glutamate => N-acetyl-L-glutamate + coenzyme A + H+ (EC 2.3.1.1; N-ACETYLTRANSFER-RXN)
   enzyme: N-acetylglutamate synthase, encoded by TP57577_TGAC_V2_GENE21854, TP57577_TGAC_V2_GENE11806, TP57577_TGAC_V2_GENE36111
2. N-acetyl-L-glutamate + ATP => N-acetylglutamyl-phosphate + ADP (EC 2.7.2.8; ACETYLGLUTKIN-RXN)
   enzyme: acetylglutamate kinase, encoded by TP57577_TGAC_V2_GENE12308
   follows step 5
3. H+ + N-acetylglutamyl-phosphate + NADPH => N-acetyl-L-glutamate 5-semialdehyde + NADP+ + phosphate (EC 1.2.1.38; N-ACETYLGLUTPREDUCT-RXN)
   enzyme: N-acetylglutamylphosphate reductase, encoded by TP57577_TGAC_V2_GENE11154, TP57577_TGAC_V2_GENE14865
4. L-glutamate + N-acetyl-L-glutamate 5-semialdehyde <=> N-acetyl-L-ornithine + 2-oxoglutarate (EC 2.6.1.11; ACETYLORNTRANSAM-RXN)
   enzyme: N-acetylornithine aminotransferase, encoded by TP57577_TGAC_V2_GENE32122, TP57577_TGAC_V2_GENE39114, TP57577_TGAC_V2_GENE10177
5. L-glutamate + N-acetyl-L-ornithine => N-acetyl-L-glutamate + L-ornithine (EC 2.3.1.35; GLUTAMATE-N-ACETYLTRANSFERASE-RXN)
   enzyme: acetylornithine acetyltransferase, encoded by TP57577_TGAC_V2_GENE11806
6. 2 ATP + L-glutamine + hydrogen carbonate + H2O => L-glutamate + carbamoyl phosphate + 2 ADP + phosphate + 2 H+ (EC 6.3.5.5; CARBPSYN-RXN)
   enzyme: carbamoyl phosphate synthetase, encoded by TP57577_TGAC_V2_GENE11612, TP57577_TGAC_V2_GENE18713, TP57577_TGAC_V2_GENE3506
7. L-ornithine + carbamoyl phosphate <=> H+ + L-citrulline + phosphate (EC 2.1.3.3; ORNCARBAMTRANSFER-RXN)
   enzyme: ornithine carbamoyltransferase, encoded by TP57577_TGAC_V2_GENE12496, TP57577_TGAC_V2_GENE20180, TP57577_TGAC_V2_GENE13537
   follows step 5
8. L-aspartate + L-citrulline + ATP => H+ + L-arginino-succinate + diphosphate + AMP (EC 6.3.4.5; ARGSUCCINSYN-RXN)
   enzyme: argininosuccinate synthase, encoded by TP57577_TGAC_V2_GENE26144, TP57577_TGAC_V2_GENE20454, TP57577_TGAC_V2_GENE30011, TP57577_TGAC_V2_GENE36997, TP57577_TGAC_V2_GENE22577
9. L-arginino-succinate => L-arginine + fumarate (EC 4.3.2.1; ARGSUCCINLYA-RXN)
   enzyme: argininosuccinate lyase, encoded by TP57577_TGAC_V2_GENE6303

Genes (21): TP57577_TGAC_V2_GENE21854, TP57577_TGAC_V2_GENE11806, TP57577_TGAC_V2_GENE36111, TP57577_TGAC_V2_GENE12308, TP57577_TGAC_V2_GENE11154, TP57577_TGAC_V2_GENE14865, TP57577_TGAC_V2_GENE32122, TP57577_TGAC_V2_GENE39114, TP57577_TGAC_V2_GENE10177, TP57577_TGAC_V2_GENE11612, TP57577_TGAC_V2_GENE18713, TP57577_TGAC_V2_GENE3506, TP57577_TGAC_V2_GENE12496, TP57577_TGAC_V2_GENE20180, TP57577_TGAC_V2_GENE13537, TP57577_TGAC_V2_GENE26144, TP57577_TGAC_V2_GENE20454, TP57577_TGAC_V2_GENE30011, TP57577_TGAC_V2_GENE36997, TP57577_TGAC_V2_GENE22577, TP57577_TGAC_V2_GENE6303
